MapMan bin: Cellular respiration > oxidative phosphorylation > NADH dehydrogenase complex > non-core modules > beta subcomplex > component NDUFB7
Species: Setaria viridis
Database: MapMan bin assignment (PLAZA 5.0)
Identifier: 2.4.1.4.2.5
Parent bin: Cellular respiration > oxidative phosphorylation > NADH dehydrogenase complex > non-core modules > beta subcomplex

Genes assigned to this bin (1):
- LOC117840939 (NADH dehydrogenase [ubiquinone] 1 beta subcomplex subunit 7)
